Organism: Oryza sativa Japonica Group
Source: MapMan bin assignment (MapMan store resource 541)

Genes assigned to this bin (4):
LOC4337456, LOC4346652, LOC4352739, LOC4333892

MapMan bin: Protein homeostasis > ubiquitin-proteasome system > ubiquitin-fold protein conjugation > ubiquitin conjugation (ubiquitylation) > polyubiquitination > Ubc13-Uev1 conjugating E2 complex > component Uev1
Identifier: 19.2.2.1.5.1.2
Parent bin: Protein homeostasis > ubiquitin-proteasome system > ubiquitin-fold protein conjugation > ubiquitin conjugation (ubiquitylation) > polyubiquitination > Ubc13-Uev1 conjugating E2 complex
